N(7)-methylguanine-tRNA biosynthesis in Leuconostoc litchii

Class: tRNA modification. Proteins placed by automatic annotation (unreviewed entries).

Member: tRNA (guanine(46)-N(7))-methyltransferase (EC 2.1.1.33). Genes: trmB (ESZ47_01400, A0A6P2CML4)
  guanosine(46) in tRNA + S-adenosyl-L-methionine = N(7)-methylguanosine(46) in tRNA + S-adenosyl-L-homocysteine [RHEA:42708]
